A KEGG organism pathway
Organism: Corynebacterium rhinophilum (Prokaryotes > Bacteria > Actinomycetota > Corynebacterium)
Derived from the reference map by orthology, which does not show that the pathway is active here.
Only part of this genome's gene assignments is listed here.

## Reaction sequence 1 (genes listed for only part of it)
1) L-Glutamate => N-Acetyl-L-glutamate. Acetyl-CoA + L-Glutamate <=> CoA + N-Acetyl-L-glutamate (R00259, EC 2.3.1.1). Catalysed by N-acetylglutamate synthase: QP973_010820.
2) N-Acetyl-L-glutamate => N-Acetyl-L-glutamate 5-phosphate. ATP + N-Acetyl-L-glutamate <=> ADP + N-Acetyl-L-glutamate 5-phosphate (R02649, EC 2.7.2.8). Catalysed by acetylglutamate kinase: argB (QP973_005985).
3) N-Acetyl-L-glutamate 5-phosphate => N-Acetyl-L-glutamate 5-semialdehyde. N-Acetyl-L-glutamate 5-semialdehyde + Orthophosphate + NADP+ <=> N-Acetyl-L-glutamate 5-phosphate + NADPH + H+ (R03443, EC 1.2.1.38). Catalysed by N-acetyl-gamma-glutamyl-phosphate reductase: argC (QP973_005975).
4) N-Acetyl-L-glutamate 5-semialdehyde => N-Acetylornithine. Reaction R02283.
5) N-Acetylornithine => L-Ornithine. Reaction R00669 or R02282.

## Reaction sequence 2 (genes listed for only part of it)
1) Ammonia => L-Glutamine. Reaction R00253.
2) L-Glutamine => Carbamoyl phosphate. 2 ATP + L-Glutamine + HCO3- + H2O <=> 2 ADP + Orthophosphate + L-Glutamate + Carbamoyl phosphate (R00575, EC 6.3.5.5). Catalysed by carbamoyl-phosphate synthase large subunit: carB (QP973_006900); carbamoyl-phosphate synthase small subunit: carA (QP973_006905).
3) Carbamoyl phosphate => L-Citrulline. Carbamoyl phosphate + L-Ornithine <=> Orthophosphate + L-Citrulline (R01398, EC 2.1.3.3). Catalysed by ornithine carbamoyltransferase: argF (QP973_005995).
4) L-Citrulline => N-(L-Arginino)succinate. Reaction R01954.
5) N-(L-Arginino)succinate => L-Arginine. N-(L-Arginino)succinate <=> Fumarate + L-Arginine (R01086, EC 4.3.2.1). Catalysed by argininosuccinate lyase: argH (QP973_006010).
6) L-Arginine => CO2 + Ammonia. Reaction R13308.

## Further reactions
L-Glutamate <=> Ammonia. L-Glutamate + NADP+ + H2O <=> 2-Oxoglutarate + Ammonia + NADPH + H+ (R00248, EC 1.4.1.4). Catalysed by glutamate dehydrogenase (NADP+): gdhA (QP973_008050).
L-Glutamine => Ammonia. L-Glutamine + H2O <=> L-Glutamate + Ammonia (R00256, EC 3.5.1.2, 6.3.5.5). Catalysed by carbamoyl-phosphate synthase large subunit: carB; carbamoyl-phosphate synthase small subunit: carA; phosphoribosylformylglycinamidine synthase subunit PurQ / glutaminase: purQ (QP973_010340).
2-Oxoglutarate => L-Glutamate. L-Alanine + 2-Oxoglutarate <=> Pyruvate + L-Glutamate (R00258, EC 2.6.1.2). Catalysed by alanine-synthesizing transaminase: QP973_011145.

Name of this pathway: Arginine biosynthesis - Corynebacterium rhinophilum
KEGG pathway crhn00220
Class: Metabolism > Amino acid metabolism

## Modules complete in this genome
Ornithine biosynthesis, glutamate => ornithine (M00028)
